Organism: Lampropedia cohaerens. Proteins placed by automatic annotation (unreviewed entries).

Sub-pathway: L-histidine from 5-phospho-alpha-D-ribose 1-diphosphate
Step 1 of 9: ATP phosphoribosyltransferase (EC 2.4.2.17). Genes: hisG (AAV94_05405, A0A0U1Q0Q9)
  1-(5-phospho-beta-D-ribosyl)-ATP + diphosphate = 5-phospho-alpha-D-ribose 1-diphosphate + ATP [RHEA:18473]
Step 2 of 9: phosphoribosyl-ATP diphosphatase (EC 3.6.1.31). Genes: hisE (AAV94_02715, A0A0U1Q291)
  1-(5-phospho-beta-D-ribosyl)-ATP + H2O = 1-(5-phospho-beta-D-ribosyl)-5'-AMP + diphosphate + H(+) [RHEA:22828]
Step 3 of 9: phosphoribosyl-AMP cyclohydrolase (EC 3.5.4.19); phosphoribosyl-ATP diphosphatase (EC 3.6.1.31). Genes: hisI (AAV94_02720, A0A0U1Q279)
  1-(5-phospho-beta-D-ribosyl)-5'-AMP + H2O = 1-(5-phospho-beta-D-ribosyl)-5-[(5-phospho-beta-D-ribosylamino)methylideneamino]imidazole-4-carboxamide [RHEA:20049]
  1-(5-phospho-beta-D-ribosyl)-ATP + H2O = 1-(5-phospho-beta-D-ribosyl)-5'-AMP + diphosphate + H(+) [RHEA:22828]
Step 4 of 9: 1-(5-phosphoribosyl)-5-[(5-phosphoribosylamino)methylideneamino]imidazole-4-carboxamide isomerase (EC 5.3.1.16). Genes: hisA (AAV94_02735, A0A0U1Q280)
  1-(5-phospho-beta-D-ribosyl)-5-[(5-phospho-beta-D-ribosylamino)methylideneamino]imidazole-4-carboxamide = 5-[(5-phospho-1-deoxy-D-ribulos-1-ylimino)methylamino]-1-(5-phospho-beta-D-ribosyl)imidazole-4-carboxamide [RHEA:15469]
Step 5 of 9: imidazole glycerol-phosphate synthase (EC 4.3.2.10). Genes: hisF (AAV94_02725, A0A0U1Q284)
  5-[(5-phospho-1-deoxy-D-ribulos-1-ylimino)methylamino]-1-(5-phospho-beta-D-ribosyl)imidazole-4-carboxamide + L-glutamine = D-erythro-1-(imidazol-4-yl)glycerol 3-phosphate + 5-amino-1-(5-phospho-beta-D-ribosyl)imidazole-4-carboxamide + L-glutamate + H(+) [RHEA:24793]
Step 5 of 9: imidazole glycerol-phosphate synthase (EC 4.3.2.10); glutaminase (EC 3.5.1.2). Genes: hisH (AAV94_02740, A0A0U1Q268)
  5-[(5-phospho-1-deoxy-D-ribulos-1-ylimino)methylamino]-1-(5-phospho-beta-D-ribosyl)imidazole-4-carboxamide + L-glutamine = D-erythro-1-(imidazol-4-yl)glycerol 3-phosphate + 5-amino-1-(5-phospho-beta-D-ribosyl)imidazole-4-carboxamide + L-glutamate + H(+) [RHEA:24793]
  L-glutamine + H2O = L-glutamate + NH4(+) [RHEA:15889]
Step 6 of 9: imidazoleglycerol-phosphate dehydratase (EC 4.2.1.19). Genes: hisB (AAV94_02745, A0A0U1Q2D8)
  D-erythro-1-(imidazol-4-yl)glycerol 3-phosphate = 3-(imidazol-4-yl)-2-oxopropyl phosphate + H2O [RHEA:11040]
Step 7 of 9: histidinol-phosphate transaminase (EC 2.6.1.9). Genes: hisC (AAV94_09620, A0A0U1PYL0), hisC (AAV94_04320, A0A0U1Q1X9)
  L-histidinol phosphate + 2-oxoglutarate = 3-(imidazol-4-yl)-2-oxopropyl phosphate + L-glutamate [RHEA:23744]
Step 9 of 9: histidinol dehydrogenase (EC 1.1.1.23). Genes: hisD (AAV94_05410, A0A0U1Q0I0)
  L-histidinol + 2 NAD(+) + H2O = L-histidine + 2 NADH + 3 H(+) [RHEA:20641]

Not placed at a step:
Other members. Genes: hisZ (AAV94_07690, A0A0U1PZT2)

Pathway: L-histidine biosynthesis (amino-acid biosynthesis) in Lampropedia cohaerens.
